# Synechococcus elongatus PCC 7942 = FACHB-805

Carbohydrate-active enzymes of this genome, by CAZy family (locus or protein name [GenBank protein]).
Taxonomy ID: 1140
Lineage: cellular organisms; Bacteria; Bacillati; Cyanobacteriota/Melainabacteria group; Cyanobacteriota; Cyanophyceae; Synechococcales; Synechococcaceae; Synechococcus; Synechococcus elongatus
Glycoside Hydrolases (GH) in 15 proteins; GlycosylTransferases (GT) in 44 proteins; Carbohydrate Esterases (CE) in 3 proteins; Carbohydrate-Binding Modules (CBM) in 3 proteins

GH3 (1): Synpcc7942_0354 [ABB56386.1]
GH10 (1): Synpcc7942_1400 [ABB57430.1]
GH23 (1): Synpcc7942_2131 [ABB58161.1]
GH24 (1): Synpcc7942_0756 [ABB56788.1]
GH38 (1): Synpcc7942_1703 [ABB57733.1]
GH57 (1): Synpcc7942_1889 [ABB57919.1]
GH77 (1): Synpcc7942_1019 [ABB57049.1]
GH100 (1): Synpcc7942_0397 [ABB56429.1]
GH102 (1): Synpcc7942_0392 [ABB56424.1]
GH116 (1): Synpcc7942_0854 [ABB56884.1]
GH133 (1): Synpcc7942_1575 (MalQ;Sec0007) [AAM82668.1]
GHnc (2): Synpcc7942_1574 [ABB57604.1]; SEC0006 [AAM82669.1]
GT1 (1): Synpcc7942_2034 [ABB58064.1]
GT2 (11): Synpcc7942_1173 [ABB57203.1]; Synpcc7942_1201 [AAM82701.1]; Synpcc7942_0053 [ABB56085.1]; Synpcc7942_0150 [ABB56182.1]; Synpcc7942_0270 [ABB56302.1]; Synpcc7942_0466 (BcsA) [ABB56498.1]; Synpcc7942_1083 [ABB57113.1]; Synpcc7942_1398 [ABB57428.1]; Synpcc7942_2027 [ABB58057.1]; Synpcc7942_2081 [ABB58111.1]; Synpcc7942_2151 [ABB58181.1]
GT2+GT4 (1): Synpcc7942_0050 [ABB56082.1]
GT4 (11): UDP-Glc: tetrahydrobiopterin α-glucosyltransferase (BGluT;Synpcc7942_1918) [AAK70860.1]; Synpcc7942_0388 [ABB56420.1]; Synpcc7942_ (SqdX) [ABB56611.1]; Synpcc7942_0808 [ABB56840.1]; Synpcc7942_0986 [ABB57016.1]; Synpcc7942_1625 [ABB57655.1]; Synpcc7942_1887 [ABB57917.1]; Synpcc7942_1901 [ABB57931.1]; Synpcc7942_1902 [ABB57932.1]; Synpcc7942_2025 [ABB58055.1]; Synpcc7942_2028 [ABB58058.1]
GT5 (2): GlgA (SEA0009) [AAL03921.2]; Synpcc7942_2518 [ABB58548.1]
GT8 (1): Synpcc7942_0528 [ABB56560.1]
GT9 (1): Synpcc7942_0682 [ABB56714.1]
GT19 (1): Synpcc7942_0932 [ABB56962.1]
GT26 (1): Synpcc7942_1651 [ABB57681.1]
GT28 (1): Synpcc7942_2312 [ABB58342.1]
GT35 (2): glycogen phosphorylase (Glg) [WP_011243581.1]; Synpcc7942_0244 [ABB56276.1]
GT41 (1): Synpcc7942_0051 [ABB56083.1]
GT47 (1): Synpcc7942_0047 [ABB56079.1]
GT51 (3): Synpcc7942_0785 [ABB56817.1]; Synpcc7942_2000 [ABB58030.1]; Synpcc7942_2571 [ABB58601.1]
GT119 (2): Synpcc7942_1104 [ABB57134.1]; Synpcc7942_0324 [ABB56356.1]
GT121 (2): Synpcc7942_0357 [ABB56389.1]; Synpcc7942_0134 [ABB56166.1]
GTnc (1): Synpcc7942_1378 [ABB57408.1]
CE9 (2): Sek0030 [CAD55636.1]; Synpcc7942_0440 [ABB56472.1]
CE11 (1): Synpcc7942_0929 [ABB56959.1]
CBM48+GH13 (2): isoamylase (ScoISA ; GlgX; Synpcc7942_0086) [ABB56118.1]; α-1,4-glucan branching enzyme (ScoBE;Synpcc7942_1085) [ABB57115.1]
CBM50+CBM50 (1): Synpcc7942_0598 [ABB56630.1]